Organism: Brevibacterium antiquum. Proteins placed by automatic annotation (unreviewed entries).

Member: aconitate hydratase (EC 4.2.1.3). Genes: BANT10_00102 (A0A2H1HMS7)
  citrate = D-threo-isocitrate [RHEA:10336]
Member: methylisocitrate lyase (EC 4.1.3.30). Genes: BANT10_02775 (A0A2H1K7J8)
  (2S,3R)-3-hydroxybutane-1,2,3-tricarboxylate = pyruvate + succinate [RHEA:16809]
Member: 3-isopropylmalate dehydratase (EC 4.2.1.33). Genes: leuC (BANT10_00706, A0A2H1I8W8)
  (2R,3S)-3-isopropylmalate = (2S)-2-isopropylmalate [RHEA:32287]

Pathway: propanoate degradation (organic acid metabolism) in Brevibacterium antiquum.
